Organism: [Leptolyngbya] sp. PCC 7376, genome GCF_000316605.1 (Cyanobacteriota); 3 of 5 orthologous groups of one pathway present.

- XapA, Purine nucleoside phosphorylase (COG0005; EC 2.4.2.1): LEPTO7376_RS08010 (WP_015133697.1, 291 aa)
  (1) a purine D-ribonucleoside + phosphate = a purine nucleobase + alpha-D-ribose 1-phosphate. (2) a purine 2'-deoxy-D-ribonucleoside + phosphate = a purine nucleobase + 2-deoxy-alpha-D-ribose 1-phosphate
- Apt, Adenine/guanine phosphoribosyltransferases (COG0503; EC 2.4.2.7): LEPTO7376_RS02095 (WP_015132634.1, 172 aa)
  AMP + diphosphate = 5-phospho-alpha-D-ribose 1-diphosphate + adenine
- Hpt1, Hypoxanthine phosphoribosyltransferase (COG2236; EC  2.4.2.8;EC 2.4.2.22): LEPTO7376_RS16540 (WP_015135289.1, 156 aa)
  IMP + diphosphate = hypoxanthine + 5-phospho-alpha-D-ribose 1-diphosphate; XMP + diphosphate = xanthine + 5-phospho-alpha-D-ribose 1-diphosphate
Not found in this genome: DeoD (COG0813), HptA (COG0634)

Pathway or system: Purine salvage.
